Nicotinate and nicotinamide metabolism - Parachlamydia acanthamoebae
KEGG pathway puv00760
Organism: Parachlamydia acanthamoebae (Prokaryotes > Bacteria > Chlamydiota > Parachlamydia)
Genes are placed on KEGG's reference pathway by orthology. The organism may not use every step.
Class: Metabolism > Metabolism of cofactors and vitamins

NAD biosynthesis, aspartate => quinolinate => NAD (module M00115, partly present)
1) L-Aspartate => Iminoaspartate. Reaction R00481 or R07410 or R07407. No gene is listed for this step.
2) Iminoaspartate => Quinolinate. Reaction R04292. No gene is listed for this step.
3) Quinolinate => Nicotinate D-ribonucleotide. Nicotinate D-ribonucleotide + Diphosphate + CO2 <=> Quinolinate + 5-Phospho-alpha-D-ribose 1-diphosphate (R03348, EC 2.4.2.19). Catalysed by nicotinate-nucleotide pyrophosphorylase (carboxylating): nadC (PUV_08650).
4) Nicotinate D-ribonucleotide <=> Deamino-NAD+. ATP + Nicotinate D-ribonucleotide <=> Diphosphate + Deamino-NAD+ (R03005, EC 2.7.7.18). Catalysed by nicotinate-nucleotide adenylyltransferase: nadD (PUV_13470).
5) Deamino-NAD+ => NAD+. ATP + Deamino-NAD+ + L-Glutamine + H2O <=> AMP + Diphosphate + NAD+ + L-Glutamate (R00257, EC 6.3.5.1). Catalysed by NAD+ synthase (glutamine-hydrolysing): nadE (PUV_04500).

Further reactions
Succinate semialdehyde => Succinate. Succinate semialdehyde + NAD+ + H2O <=> Succinate + NADH + H+ (R00713, EC 1.2.1.16). Catalysed by succinate-semialdehyde dehydrogenase / glutarate-semialdehyde dehydrogenase: ssdA (PUV_12380).
Succinate semialdehyde => Succinate. Succinate semialdehyde + NADP+ + H2O <=> Succinate + NADPH + H+ (R00714, EC 1.2.1.16, 1.2.1.79). Catalysed by succinate-semialdehyde dehydrogenase / glutarate-semialdehyde dehydrogenase: ssdA.
Nicotinate D-ribonucleotide <=> Nicotinate. Nicotinate D-ribonucleotide + Diphosphate + ADP + Orthophosphate <=> Nicotinate + 5-Phospho-alpha-D-ribose 1-diphosphate + ATP + H2O + H+ (R01724, EC 6.3.4.21). Catalysed by nicotinate phosphoribosyltransferase: pncB (PUV_11460).
Nicotinate D-ribonucleotide => Nicotinate D-ribonucleoside. Nicotinate D-ribonucleotide + H2O <=> Nicotinate D-ribonucleoside + Orthophosphate (R03346, EC 3.1.3.5). Catalysed by 5'/3'-nucleotidase: surE (PUV_19370).
Deamino-NAD+ => Nicotinate D-ribonucleotide. Deamino-NAD+ + H2O <=> AMP + Nicotinate D-ribonucleotide (R03004, EC 3.6.1.9). Catalysed by nucleoside triphosphate diphosphatase: mazG (PUV_12660).
Nicotinamide => Nicotinate. Nicotinamide + H2O <=> Nicotinate + Ammonia (R01268, EC 3.5.1.19). Catalysed by nicotinamidase/pyrazinamidase: pncA (PUV_11470).
NAD+ => Nicotinamide D-ribonucleotide. NAD+ + H2O <=> AMP + Nicotinamide D-ribonucleotide (R00103, EC 3.6.1.9). Catalysed by nucleoside triphosphate diphosphatase: mazG.
Nicotinamide D-ribonucleotide <=> NAD+. ATP + Nicotinamide D-ribonucleotide <=> Diphosphate + NAD+ (R00137, EC 2.7.7.18). Catalysed by nicotinate-nucleotide adenylyltransferase: nadD.
NAD+ => NADP+. ATP + NAD+ <=> ADP + NADP+ (R00104, EC 2.7.1.23). Catalysed by NAD+ kinase: ppnK (PUV_10140).
NAD+ <=> NADP+. NADPH + NAD+ <=> NADP+ + NADH (R00112, EC 1.6.1.1). Catalysed by NAD(P) transhydrogenase: sthA (PUV_18580).
Nicotinamide D-ribonucleotide => Nicotinamide-beta-riboside. Nicotinamide D-ribonucleotide + H2O <=> Nicotinamide-beta-riboside + Orthophosphate (R02323, EC 3.1.3.5). Catalysed by 5'/3'-nucleotidase: surE.
